L-alanine degradation via dehydrogenase pathway in Nocardioides piscis

Class: Amino-acid degradation. Proteins placed by automatic annotation (unreviewed entries).

Sub-pathway: NH(3) and pyruvate from L-alanine
Step 1 of 1: alanine dehydrogenase (EC 1.4.1.1). Genes: ald (G7071_14390, A0A6G7YI05)
  L-alanine + NAD(+) + H2O = pyruvate + NH4(+) + NADH + H(+) [RHEA:18405]
